Lysine biosynthesis in Methylomusa anaerophila MMFC1

Genome GCF_003966895.1 (Negativicutes); 10 of 12 orthologous groups present.

- MetL1, Aspartate kinase (COG0527; EC 2.7.2.4): MAMMFC1_RS16445 (WP_126309579.1, 409 aa), MAMMFC1_RS18885 (WP_126309990.1, 406 aa)
  L-aspartate + ATP = 4-phospho-L-aspartate + ADP
- Asd, Aspartate-semialdehyde dehydrogenase (COG0136; EC 1.2.1.11): MAMMFC1_RS18890 (WP_126309991.1, 343 aa)
  L-aspartate 4-semialdehyde + phosphate + NADP(+) = 4-phospho-L-aspartate + NADPH + H(+)
- DapA, 4-hydroxy-tetrahydrodipicolinate synthase (COG0329; EC 4.3.3.7): MAMMFC1_RS02635 (WP_126306235.1, 292 aa), MAMMFC1_RS18880 (WP_126309989.1, 294 aa)
  L-aspartate 4-semialdehyde + pyruvate = (2S,4S)-4-hydroxy-2,3,4,5-tetrahydrodipicolinate + H2O + H(+)
- DapB, 4-hydroxy-tetrahydrodipicolinate reductase (COG0289; EC 1.17.1.8): MAMMFC1_RS13010 (WP_158618764.1, 278 aa), MAMMFC1_RS18895 (WP_126309992.1, 264 aa)
  (1) (S)-2,3,4,5-tetrahydrodipicolinate + NAD(+) + H2O = (2S,4S)-4-hydroxy-2,3,4,5-tetrahydrodipicolinate + NADH + H(+). (2) (S)-2,3,4,5-tetrahydrodipicolinate + NADP(+) + H2O = (2S,4S)-4-hydroxy-2,3,4,5-tetrahydrodipicolinate + NADPH + H(+)
- AbgB, N-acetyldiaminopimelate deacetylase (COG1473; EC 3.5.1.47): MAMMFC1_RS04010 (WP_126306685.1, 363 aa), MAMMFC1_RS04920 (WP_126306988.1, 392 aa)
  N-acetyl-(2S,6S)-2,6-diaminopimelate + H2O = (2S,6S)-2,6-diaminopimelate + acetate
- DapF, Diaminopimelate epimerase (COG0253; EC 5.1.1.7): MAMMFC1_RS14120 (WP_126309113.1, 284 aa), MAMMFC1_RS18370 (WP_126309900.1, 279 aa)
  (2S,6S)-2,6-diaminopimelate = meso-2,6-diaminopimelate
- LysA, Diaminopimelate decarboxylase (COG0019; EC 4.1.1.20): MAMMFC1_RS02545 (WP_126306198.1, 414 aa), MAMMFC1_RS04050 (WP_126306701.1, 369 aa), MAMMFC1_RS04895 (WP_232035672.1, 387 aa), MAMMFC1_RS13625 (WP_158618773.1, 242 aa), MAMMFC1_RS15815 (WP_126309409.1, 241 aa)
  meso-2,6-diaminopimelate + H(+) = L-lysine + CO2
- ARO8, 2-aminoadipate aminotransferase (COG1167; EC 2.6.1.39): MAMMFC1_RS03385 (WP_126306474.1, 506 aa), MAMMFC1_RS03560 (WP_126306531.1, 487 aa), MAMMFC1_RS05705 (WP_174234364.1, 440 aa), MAMMFC1_RS05725 (WP_126307263.1, 394 aa)
  L-2-aminoadipate + 2-oxoglutarate = 2-oxoadipate + L-glutamate
- Lys2b, 2-aminoadipate reductase (COG3320; EC 1.2.1.31): MAMMFC1_RS20380 (WP_126310239.1, 2097 aa)
  (1) (S)-2-amino-6-oxohexanoate + NADP(+) + H2O = L-2-aminoadipate + NADPH + 2 H(+). (2) (S)-2-amino-6-oxohexanoate + NAD(+) + H2O = L-2-aminoadipate + NADH + 2 H(+)
- Saccharopine reductase, EC 1.5.1.10 (COG1748): MAMMFC1_RS04045 (WP_126306699.1, 419 aa), MAMMFC1_RS13910 (WP_197723818.1, 375 aa)
Not found in this genome: DapD (COG2171), LysX (COG0189)
